One subsystem of EMBL GEMs Erythrobacter vulgaris, a genome-scale metabolic model of Erythrobacter vulgaris: 10 reactions and 1 gene.
The model file names no subsystems; reactions are grouped by the subsystem or pathway that their identifiers have in BiGG, VMH, KEGG or MetaCyc, so a group may be only a fragment of its pathway.

- 3 H+ + (S)-Methylmalonyl-CoA + 2 NADPH + Arachidic acid → CO2 + CoA + H2O + 2 NADP+ + Methyl behenic acid in the cytosol. FASm220, encoded by WP_040963976.1.
- 3 H+ + (S)-Methylmalonyl-CoA + 2 NADPH + Methyl behenic acid → CO2 + CoA + H2O + 2 NADP+ + Dimethyl lignoceric acid in the cytosol. FASm240, encoded by WP_040963976.1.
- 3 H+ + (S)-Methylmalonyl-CoA + 2 NADPH + Dimethyl lignoceric acid → CO2 + CoA + H2O + 2 NADP+ + Tri-methyl hexacosanoate in the cytosol. FASm260, encoded by WP_040963976.1.
- 3 H+ + (S)-Methylmalonyl-CoA + 2 NADPH + Tri-methyl hexacosanoate → CO2 + CoA + H2O + 2 NADP+ + Tetra-methyl octacosanoate in the cytosol. FASm280, encoded by WP_040963976.1.
- 2 H+ + 2 Tetra-methyl octacosanoate + Phthiocerol A → 2 H2O + Phthiocerol dimycocerosate A (Mtb) in the cytosol. PDIMAS, no gene assigned.
- Acyl carrier protein + Arachidyl coenzyme A ⇌ CoA + Eicosanoyl-ACP (n-C20:0) in the cytosol. ARACHTA, no gene assigned.
- 14 H+ + 2 Malonyl-CoA + 2 (S)-Methylmalonyl-CoA + 10 NADPH + Eicosanoyl-ACP (n-C20:0) → 2 CO2 + 4 CoA + 5 H2O + 10 NADP+ + Phthiocerol precursor bound ACP in the cytosol. PREPTHS, no gene assigned.
- H2O + Phthiocerol precursor bound ACP → Acyl carrier protein + H+ + Phthiocerol precursor in the cytosol. PREPHACPH, no gene assigned.
- H+ + Phthiocerol precursor → CO2 + Phthiodolone in the cytosol. PHTHDLS, no gene assigned.
- S-Adenosyl-L-methionine + NADPH + Phthiodolone → S-Adenosyl-L-homocysteine + NADP+ + Phthiocerol A in the cytosol. PHTHS, no gene assigned.

Subsystem: Membrane Metabolism